NFKB1,RELA complex

Organism: Rattus norvegicus

Reactions it takes part in:
NFKB1,NFKBIA,RELA,Ub Complex with Phosphate => NFKB1,RELA complex + NFKBIA with phosphate
NFKBIA, NFKB1, RELA complex => NFKB1,RELA complex + NFKBIA with phosphate

Regulation:
NFKBIA, NFKB1, RELA complex activates (+) NFKB1,RELA complex

Subunits:
Nuclear factor NF-kappa-B p105 subunit (Nfkb1, UniProt Q63369). NF-kappa-B is a pleiotropic transcription factor present in almost all cell types and is the endpoint of a series of signal transduction events that are initiated by a vast array of stimuli related to many biological processes such as inflammation, immunity, differentiation, cell growth, tumorigenesis and apoptosis. NF-kappa-B is a homo- or heterodimeric complex formed by the Rel-like domain-containing proteins RELA/p65, RELB, NFKB1/p105, NFKB1/p50, REL and NFKB2/p52 and the heterodimeric p65-p50 complex appears to be most abundant one. The dimers bind at kappa-B sites in the DNA of their target genes and the individual dimers have distinct preferences for different kappa-B sites that they can bind with distinguishable affinity and specificity. Different dimer combinations act as transcriptional activators or repressors, respectively. NF-kappa-B is controlled by various mechanisms of post-translational modification and subcellular compartmentalization as well as by interactions with other cofactors or corepressors. NF-kappa-B complexes are held in the cytoplasm in an inactive state complexed with members of the NF-kappa-B inhibitor (I-kappa-B) family. In a conventional activation pathway, I-kappa-B is phosphorylated by I-kappa-B kinases (IKKs) in response to different activators, subsequently degraded thus liberating the active NF-kappa-B complex which translocates to the nucleus. NF-kappa-B heterodimeric p65-p50 and RelB-p50 complexes are transcriptional activators. The NF-kappa-B p50-p50 homodimer is a transcriptional repressor, but can act as a transcriptional activator when associated with BCL3. NFKB1 appears to have dual functions such as cytoplasmic retention of attached NF-kappa-B proteins by p105 and generation of p50 by a cotranslational processing. The proteasome-mediated process ensures the production of both p50 and p105 and preserves their independent function, although processing of NFKB1/p105 also appears to occur post-translationally. p50 binds to the kappa-B consensus sequence 5'-GGRNNYYCC-3', located in the enhancer region of genes involved in immune response and acute phase reactions. Plays a role in the regulation of apoptosis. Isoform 5, isoform 6 and isoform 7 act as inhibitors of transactivation of p50 NF-kappa-B subunit, probably by sequestering it in the cytoplasm. Isoform 3 (p98) (but not p84 or p105) acts as a transactivator of NF-kappa-B-regulated gene expression. In a complex with MAP3K8, NFKB1/p105 represses MAP3K8-induced MAPK signaling; active MAP3K8 is released by proteasome-dependent degradation of NFKB1/p105 (By similarity).
RELA (Rela, UniProt Q7TQN4)